EMBL GEMs Virgibacillus soli PL205: Butanoate metabolism
Organism: Virgibacillus soli PL205
6 reactions and 5 genes.
The model file names no subsystems; reactions are grouped by the subsystem or pathway that their identifiers have in BiGG, VMH, KEGG or MetaCyc, so a group may be only a fragment of its pathway.

1. R R  butanediol dehydrogenase, EC 1.1.1.4
   NAD+ + R R 2 3 Butanediol ⇌ H+ + NADH + R Acetoin  (cytosol)
   Genes: WP_057981522.1 or WP_057983734.1

2. Acetoin dehydrogenase, EC 1.1.1.303
   NAD+ + R Acetoin → H+ + NADH + Diacetyl  (cytosol)
   Genes: WP_057988578.1

3. Acetoin dehydrogenase
   NADP+ + R Acetoin → H+ + NADPH + Diacetyl  (cytosol)
   Genes: WP_057988578.1

4. Butyrate kinase, EC 2.7.2.7
   ATP + Butyrate (n-C4:0) → ADP + Butanoyl phosphate  (cytosol)

5. Phosphate butyryltransferase, EC 2.3.1.19
   Butanoyl-CoA + Phosphate ⇌ CoA + Butanoyl phosphate  (cytosol)
   Genes: WP_057982713.1

6. HCO3 equilibration reaction, EC 4.2.1.1
   CO2 + H2O ⇌ H+ + Bicarbonate  (cytosol)
   Genes: WP_057987455.1 (can also be spontaneous)